# Nucleotide metabolism > pyrimidines > de novo biosynthesis > carbamoyl phosphate synthetase heterodimer > small subunit

Organism: Ananas comosus
Source: MapMan bin assignment (PLAZA 5.0)

Genes assigned to this bin (3):
- Aco010178
- Aco027278
- Aco007091

Identifier: 6.2.1.1.2
Parent bin: Nucleotide metabolism > pyrimidines > de novo biosynthesis > carbamoyl phosphate synthetase heterodimer
